Glycine biosynthesis in Flavobacterium sinopsychrotolerans

Class: Amino-acid biosynthesis. Proteins placed by automatic annotation (unreviewed entries).

Sub-pathway: glycine from L-serine
Step 1 of 1: glycine hydroxymethyltransferase (EC 2.1.2.1). Genes: glyA (SAMN04487942_2142, A0A1H8N0I1)
  (6R)-5,10-methylene-5,6,7,8-tetrahydrofolate + glycine + H2O = (6S)-5,6,7,8-tetrahydrofolate + L-serine [RHEA:15481]
